Organism: Zea mays
Source: MapMan bin assignment (MapMan store resource 537)

Genes assigned to this bin (1):
- LOC103638106 (uncharacterized LOC103638106)

MapMan bin: RNA processing > RNA modification > mRNA methylation > N6-methyladenosine demethylation > demethylase (ALKBH9)
Identifier: 16.2.5.3.1
Parent bin: RNA processing > RNA modification > mRNA methylation > N6-methyladenosine demethylation
